Organism: Brachypodium stacei
Source: PlantRegMap
Method: promoter scan with the factor's binding motif, no further support

Genes with the motif in their promoter (223):
Brast08G207000, Brast10G002100, Brast01G236600, Brast03G294000, Brast07G191400, Brast06G045100, Brast07G088800, Brast01G076200, Brast05G079500, Brast01G330300, Brast06G187700, Brast04G279100, Brast04G208100, Brast01G045400, Brast03G063100, Brast07G130500, Brast09G239400, Brast02G176300, Brast10G159200, Brast10G150000, Brast07G215000, Brast03G197500, Brast07G156000, Brast01G069500, Brast10G174700,
Brast03G033000, Brast05G003700, Brast08G198100, Brast01G391300, Brast02G058400, Brast08G079500, Brast02G307600, Brast04G297300, Brast03G253700, Brast01G239100, Brast07G101200, Brast07G042000, Brast03G142200, Brast03G196400, Brast06G184100, Brast04G023500, Brast02G371500, Brast04G312100, Brast09G246600, Brast07G011200, Brast07G017900, Brast10G163500, Brast10G023200, Brast04G064400, Brast03G185100,
Brast10G190200, Brast03G159200, Brast10G026800, Brast01G277500, Brast01G195300, Brast10G023700, Brast01G294600, Brast08G182600, Brast01G095700, Brast04G275100, Brast06G035800, Brast10G041000, Brast07G128300, Brast04G315700, Brast01G302600, Brast03G035500, Brast05G281200, Brast01G089400, Brast03G161000, Brast07G040600, Brast01G028600, Brast07G039300, Brast03G076000, Brast02G054000, Brast01G271100,
Brast04G145600, Brast02G220000, Brast03G051100, Brast10G013100, Brast04G235600, Brast02G208000, Brast01G120600, Brast04G225800, Brast01G314700, Brast02G047500, Brast01G266500, Brast01G374300, Brast01G295700, Brast04G144100, Brast05G038800, Brast01G290300, Brast04G256300, Brast10G127500, Brast02G040200, Brast08G237100, Brast02G293900, Brast02G037200, Brast05G071600, Brast03G090300, Brast05G239000,
Brast07G173700, Brast01G318700, Brast08G219100, Brast10G178900, Brast09G100100, Brast04G071100, Brast04G034900, Brast01G384500, Brast05G106400, Brast03G072100, Brast06G088600, Brast02G290800, Brast01G047600, Brast10G022000, Brast08G023000, Brast01G103400, Brast02G012600, Brast07G005200, Brast04G007300, Brast09G254400, Brast04G214000, Brast10G167600, Brast02G231400, Brast01G028400, Brast07G020400,
Brast07G129300, Brast08G041200, Brast08G249800, Brast02G254400, Brast04G234500, Brast02G381800, Brast07G022900, Brast08G083500, Brast01G009600, Brast09G043700, Brast06G186600, Brast10G116500, Brast04G089400, Brast09G223400, Brast10G068400, Brast01G377000, Brast02G194600, Brast01G374800, Brast09G019500, Brast03G211500, Brast01G145300, Brast03G098500, Brast01G114900, Brast02G315000, Brast01G183100,
Brast03G117300, Brast05G086600, Brast04G022000, Brast09G017700, Brast10G141800, Brast05G283200, Brast02G257300, Brast08G171900, Brast02G259800, Brast01G047500, Brast05G048100, Brast04G144000, Brast03G035400, Brast05G150700, Brast02G044100, Brast07G098200, Brast05G280100, Brast09G162900, Brast02G148200, Brast04G028400, Brast06G059200, Brast03G022700, Brast05G277100, Brast09G271100, Brast04G332700,
Brast02G200800, Brast05G258100, Brast02G028300, Brast05G261600, Brast05G103100, Brast07G017800, Brast04G086300, Brast03G089000, Brast06G028600, Brast01G145200, Brast04G040500, Brast02G335500, Brast10G006200, Brast06G117300, Brast01G385900, Brast10G152000, Brast09G159400, Brast05G223100, Brast03G132800, Brast07G077700, Brast01G319100, Brast05G104900, Brast05G116800, Brast04G269600, Brast03G026800,
Brast06G102700, Brast08G238900, Brast03G223300, Brast01G053300, Brast09G173100, Brast04G007200, Brast08G227000, Brast07G005300, Brast05G170600, Brast03G295000, Brast05G131400, Brast10G112700, Brast03G054000, Brast03G198700, Brast01G125500, Brast10G008900, Brast09G119200, Brast09G151600, Brast03G202100, Brast04G210800, Brast01G060200, Brast06G022500, Brast08G237000

Regulon: Brast06G239600 targets
